NAD(+) biosynthesis in Gaeumannomyces tritici R3-111a-1

Class: Cofactor biosynthesis. Proteins placed by automatic annotation (unreviewed entries).

Sub-pathway: nicotinate D-ribonucleotide from nicotinate
Step 1 of 1: nicotinate phosphoribosyltransferase (EC 6.3.4.21). Genes: 20341448 (J3NIA7)
  5-phospho-alpha-D-ribose 1-diphosphate + nicotinate + ATP + H2O = nicotinate beta-D-ribonucleotide + ADP + phosphate + diphosphate [RHEA:36163]

Sub-pathway: quinolinate from L-kynurenine
Step 1 of 3: kynurenine 3-monooxygenase (EC 1.14.13.9). Genes: 20340558 (J3NFQ5)
  L-kynurenine + NADPH + O2 + H(+) = 3-hydroxy-L-kynurenine + NADP(+) + H2O [RHEA:20545]
Step 2 of 3: kynureninase (EC 3.7.1.3). Genes: 20347077 (J3NZC0)
  L-kynurenine + H2O = anthranilate + L-alanine + H(+) [RHEA:16813]
  3-hydroxy-L-kynurenine + H2O = 3-hydroxyanthranilate + L-alanine + H(+) [RHEA:25143]
Step 3 of 3: 3-hydroxyanthranilate 3,4-dioxygenase (EC 1.13.11.6). Genes: 20341955 (J3NJR7)
  3-hydroxyanthranilate + O2 = (2Z,4Z)-2-amino-3-carboxymuconate 6-semialdehyde [RHEA:17953]

Sub-pathway: nicotinate D-ribonucleotide from quinolinate
Step 1 of 1: nicotinate-nucleotide diphosphorylase (carboxylating) (EC 2.4.2.19). Genes: 20351872 (J3PD45)
  nicotinate beta-D-ribonucleotide + CO2 + diphosphate = quinolinate + 5-phospho-alpha-D-ribose 1-diphosphate + 2 H(+) [RHEA:12733]

Sub-pathway: deamido-NAD(+) from nicotinate D-ribonucleotide
Step 1 of 1: nicotinate-nucleotide adenylyltransferase (EC 2.7.7.18); nicotinamide-nucleotide adenylyltransferase (EC 2.7.7.1). Genes: 20340522 (J3NFL8)
  nicotinate beta-D-ribonucleotide + ATP + H(+) = deamido-NAD(+) + diphosphate [RHEA:22860]
  beta-nicotinamide D-ribonucleotide + ATP + H(+) = diphosphate + NAD(+) [RHEA:21360]

Sub-pathway: NAD(+) from deamido-NAD(+) (L-Gln route)
Step 1 of 1: NAD(+) synthase (glutamine-hydrolyzing) (EC 6.3.5.1). Genes: 20343466 (J3NP02)
  deamido-NAD(+) + L-glutamine + ATP + H2O = L-glutamate + AMP + diphosphate + NAD(+) + H(+) [RHEA:24384]
